2-oxosuberate biosynthesis in Methanococcoides methylutens

Class: Organic acid metabolism. Proteins placed by automatic annotation (unreviewed entries).

Member: methanogen homoaconitase (EC 4.2.1.114). Genes: hacB (LI82_11810, A0A099T0A4)
  (2R)-homocitrate = (2R,3S)-homoisocitrate [RHEA:32303]
